A KEGG organism pathway
Organism: Staphylococcus succinus (Prokaryotes > Bacteria > Bacilli > Staphylococcus)
Projected from a reference pathway through KEGG orthologs, so not all of it need apply to this organism.
Only part of this genome's gene assignments is listed here.

Reaction sequence 1 (genes listed for only part of it)
(1) GTP => 2,5-Diamino-6-(5-phospho-D-ribosylamino)pyrimidin-4(3H)-one. GTP + 4 H2O <=> Formate + 2,5-Diamino-6-(5-phospho-D-ribosylamino)pyrimidin-4(3H)-one + 2 Orthophosphate (R00425, EC 3.5.4.25). Catalysed by 3,4-dihydroxy 2-butanone 4-phosphate synthase / GTP cyclohydrolase II: ribB (ACSSAF_05315).
(2) 2,5-Diamino-6-(5-phospho-D-ribosylamino)pyrimidin-4(3H)-one => 5-Amino-6-(5'-phosphoribosylamino)uracil. 2,5-Diamino-6-(5-phospho-D-ribosylamino)pyrimidin-4(3H)-one + H2O <=> 5-Amino-6-(5'-phosphoribosylamino)uracil + Ammonia (R03459, EC 3.5.4.26). Catalysed by diaminohydroxyphosphoribosylaminopyrimidine deaminase / 5-amino-6-(5-phosphoribosylamino)uracil reductase: ribD (ACSSAF_05305).
(3) 5-Amino-6-(5'-phosphoribosylamino)uracil => 5-Amino-6-(5'-phospho-D-ribitylamino)uracil. 5-Amino-6-(5'-phospho-D-ribitylamino)uracil + NADP+ <=> 5-Amino-6-(5'-phosphoribosylamino)uracil + NADPH + H+ (R03458, EC 1.1.1.193). Catalysed by diaminohydroxyphosphoribosylaminopyrimidine deaminase / 5-amino-6-(5-phosphoribosylamino)uracil reductase: ribD.
(4) 5-Amino-6-(5'-phospho-D-ribitylamino)uracil => 5-Amino-6-(1-D-ribitylamino)uracil. Reaction R07280.
(5) New starting compound: D-Ribulose 5-phosphate => L-3,4-Dihydroxybutan-2-one 4-phosphate. D-Ribulose 5-phosphate <=> L-3,4-Dihydroxybutan-2-one 4-phosphate + Formate (R07281, EC 4.1.99.12). Catalysed by 3,4-dihydroxy 2-butanone 4-phosphate synthase / GTP cyclohydrolase II: ribB.
(6) 5-Amino-6-(1-D-ribitylamino)uracil + L-3,4-Dihydroxybutan-2-one 4-phosphate => 6,7-Dimethyl-8-(D-ribityl)lumazine. 5-Amino-6-(1-D-ribitylamino)uracil + L-3,4-Dihydroxybutan-2-one 4-phosphate <=> 6,7-Dimethyl-8-(D-ribityl)lumazine + 2 H2O + Orthophosphate (R04457, EC 2.5.1.78). Catalysed by 6,7-dimethyl-8-ribityllumazine synthase: ribH (ACSSAF_05320).
(7) 6,7-Dimethyl-8-(D-ribityl)lumazine => Riboflavin. 2 6,7-Dimethyl-8-(D-ribityl)lumazine <=> Riboflavin + 5-Amino-6-(1-D-ribitylamino)uracil (R00066, EC 2.5.1.9). Catalysed by riboflavin synthase: ribE (ACSSAF_05310).
(8) Riboflavin => FMN. Reaction R00549.
(9) FMN => FAD. Reaction R00161.

Further reactions
Prenol => Dimethylallyl phosphate. Prenol + ATP <=> Dimethylallyl phosphate + ADP (R12897, EC 2.7.1.-). Catalysed by hydroxyethylthiazole kinase: thiM (ACSSAF_04070).

Name of this pathway: Riboflavin metabolism - Staphylococcus succinus
KEGG pathway ssuc00740
Class: Metabolism > Metabolism of cofactors and vitamins

Modules complete in this genome
Riboflavin biosynthesis, plants and bacteria, GTP => riboflavin/FMN/FAD (M00125)
